Lipopolysaccharide biosynthesis in Bifidobacterium pseudolongum subsp Pseudolongum DSM 20099
Subsystem of AGORA2 Bifidobacterium pseudolongum subsp Pseudolongum DSM 20099, a genome-scale metabolic model of Bifidobacterium pseudolongum subsp Pseudolongum DSM 20099, version 2.01. It holds 3 reactions and 3 genes.

reaction | equation | compartment | EC | gene rule | PMID
Glucosyltransferase IV, reversible | phosphate + Sucrose ⇌ D-Fructose + D-Glucose 1-phosphate | cytosol | 2.4.1.- | g.239965.CDS.1374 | -
3-deoxy-manno-octulosonate cytidylyltransferase | CTP + 3-Deoxy-D-manno-2-octulosonate → CMP-3-deoxy-D-manno-octulosonate + Diphosphate | cytosol | 2.7.7.38 | g.239965.CDS.232 | -
dTDP-4-dehydrorhamnose reductase, reversible | dTDP-4-dehydro-6-deoxy-L-mannose(2-) + H+ + NADPH ⇌ dTDP-L-rhamnose + NADP+ | cytosol | 1.1.1.133 | g.239965.CDS.1510 or g.239965.CDS.1510 | -